A KEGG organism pathway
Organism: Schistosoma haematobium (urinary blood fluke) (Eukaryotes > Animals > other Protostomes > Flatworms)
Projected from a reference pathway through KEGG orthologs, so not all of it need apply to this organism.

## Reactions
11-cis-Retinol => 11-cis-Retinyl palmitate. Palmitoyl-CoA + 11-cis-Retinol <=> CoA + 11-cis-Retinyl palmitate (R08381, EC 2.3.1.76). Catalysed by diacylglycerol O-acyltransferase 1: DGAT1_1 (MS3_00003249).
9-cis-Retinol <=> 9-cis-Retinal. 9-cis-Retinol + NADP+ <=> 9-cis-Retinal + NADPH + H+ (R08383, EC 1.1.1.-). Catalysed by retinol dehydrogenase 12: RDH12_3 (MS3_00003852), RDH12_4 (MS3_00003855), RDH13 (MS3_00004546), RDH12_5 (MS3_00010507).
Retinol <=> Retinal. Retinol + NAD+ <=> Retinal + NADH + H+ (R02124, EC 1.1.1.1). Catalysed by S-(hydroxymethyl)glutathione dehydrogenase / alcohol dehydrogenase: ADH5_1 (MS3_00003151).
Retinol => Retinyl ester. Acyl-CoA + Retinol <=> CoA + Retinyl ester (R02366, EC 2.3.1.76). Catalysed by diacylglycerol O-acyltransferase 1: DGAT1_1.
Retinol <=> Retinyl palmitate. Palmitoyl-CoA + Retinol <=> CoA + Retinyl palmitate (R02367, EC 2.3.1.76). Catalysed by diacylglycerol O-acyltransferase 1: DGAT1_1.
Retinol <=> Retinal. Retinol + NADP+ <=> Retinal + NADPH + H+ (R08379, EC 1.1.1.300). Catalysed by retinol dehydrogenase 12: RDH12_3, RDH12_4, RDH13, RDH12_5.

Name of this pathway: Retinol metabolism - Schistosoma haematobium (urinary blood fluke)
KEGG pathway shx00830
Class: Metabolism > Metabolism of cofactors and vitamins
